MapMan bin: Lipid metabolism > galactolipid and sulfolipid biosynthesis
Species: Triticum dicoccoides
Database: MapMan bin assignment (PLAZA 5.0)
Identifier: 5.3
Parent bin: Lipid metabolism
Child terms with annotated genes: Lipid metabolism > galactolipid and sulfolipid biosynthesis > phosphatidate phosphatase (4); Lipid metabolism > galactolipid and sulfolipid biosynthesis > monogalactosyldiacylglycerol synthase (MGD) (6); Lipid metabolism > galactolipid and sulfolipid biosynthesis > digalactosyldiacylglycerol synthase (DGD) (8); Lipid metabolism > galactolipid and sulfolipid biosynthesis > galactolipid galactosyltransferase (SFR2) (2); Lipid metabolism > galactolipid and sulfolipid biosynthesis > plastidial UDP-glucose pyrophosphorylase (3); Lipid metabolism > galactolipid and sulfolipid biosynthesis > UDP-sulfoquinovose synthase (2); Lipid metabolism > galactolipid and sulfolipid biosynthesis > UDP-sulfoquinovose:DAG sulfoquinovosyltransferase (6)

Lipid metabolism > galactolipid and sulfolipid biosynthesis > phosphatidate phosphatase (4):
LOC119295940 TRIDC1AG042910 LOC119285913 TRIDC1BG048720

Lipid metabolism > galactolipid and sulfolipid biosynthesis > monogalactosyldiacylglycerol synthase (MGD) (6):
LOC119293432, TRIDC5AG035560, TRIDC4AG033930, TRIDC6AG055030, TRIDC5BG037430, TRIDC6BG064430

Lipid metabolism > galactolipid and sulfolipid biosynthesis > digalactosyldiacylglycerol synthase (DGD) (8):
- LOC119285241 (digalactosyldiacylglycerol synthase 2, chloroplastic-like)
- LOC119290859 (digalactosyldiacylglycerol synthase 2, chloroplastic-like)
- LOC119355125 (digalactosyldiacylglycerol synthase 1, chloroplastic-like)
- LOC119364247 (digalactosyldiacylglycerol synthase 1, chloroplastic-like)
- TRIDC4AG008030
- TRIDC4AG032000
- TRIDC4BG017780
- TRIDC4BG043040

Lipid metabolism > galactolipid and sulfolipid biosynthesis > galactolipid galactosyltransferase (SFR2) (2):
LOC119286047, TRIDC4BG022790

Lipid metabolism > galactolipid and sulfolipid biosynthesis > plastidial UDP-glucose pyrophosphorylase (3):
TRIDC5BG066610, TRIDC1BG049660, TRIDC1AG043840

Lipid metabolism > galactolipid and sulfolipid biosynthesis > UDP-sulfoquinovose synthase (2):
- LOC119277795 (UDP-sulfoquinovose synthase, chloroplastic-like)
- LOC119341554 (UDP-sulfoquinovose synthase, chloroplastic-like)

Lipid metabolism > galactolipid and sulfolipid biosynthesis > UDP-sulfoquinovose:DAG sulfoquinovosyltransferase (6):
- LOC119266863 (sulfoquinovosyl transferase SQD2-like)
- LOC119290884 (sulfoquinovosyl transferase SQD2-like)
- LOC119363954 (sulfoquinovosyl transferase SQD2-like)
- TRIDC2AG038460
- TRIDC3BG008780
- TRIDC4AG012320
